Menaquinone biosynthesis in Simkaniaceae bacterium

Genome GCA_018399055.1 (Chlamydiota); 9 of 12 orthologous groups present.

- MenF, Isochorismate synthase (COG1169; EC 5.4.4.2): KFB95_06865 (QVL55031.1, 421 aa)
  chorismate = isochorismate
- MenD, 2-succinyl-5-enolpyruvyl-6-hydroxy-3-cyclohexene-1-carboxylate synthase (COG1165; EC 2.2.1.9): KFB95_06870 (QVL55032.1, 579 aa)
  isochorismate + 2-oxoglutarate + H(+) = 5-enolpyruvoyl-6-hydroxy-2-succinyl-cyclohex-3-ene-1-carboxylate + CO2
- MenH, 2-succinyl-6-hydroxy-2,4-cyclohexadiene-1-carboxylate synthase (COG0596; EC 4.2.99.20): KFB95_05120 (QVL54704.1, 259 aa), KFB95_05395 (QVL54757.1, 464 aa), KFB95_06875 (QVL55033.1, 214 aa), KFB95_09450 (QVL55513.1, 264 aa), KFB95_09455 (QVL55514.1, 264 aa)
  5-enolpyruvoyl-6-hydroxy-2-succinyl-cyclohex-3-ene-1-carboxylate = (1R,6R)-6-hydroxy-2-succinyl-cyclohexa-2,4-diene-1-carboxylate + pyruvate
- MenC, O-succinylbenzoate synthase (COG1441; EC 4.2.1.113): KFB95_06890 (QVL55036.1, 272 aa)
  (1R,6R)-6-hydroxy-2-succinyl-cyclohexa-2,4-diene-1-carboxylate = 2-succinylbenzoate + H2O
- MenE/FadK, O-succinylbenzoic acid-CoA ligase (COG0318; EC 6.2.1.26): KFB95_06895 (QVL55037.1, 440 aa), KFB95_07865 (QVL55220.1, 897 aa)
  2-succinylbenzoate + ATP + CoA = 2-succinylbenzoyl-CoA + AMP + diphosphate
- MenB, 1,4-dihydroxy-2-naphthoyl-CoA synthase (COG0447; EC 4.1.3.36): KFB95_06880 (QVL55034.1, 278 aa)
  2-succinylbenzoyl-CoA + H(+) = 1,4-dihydroxy-2-naphthoyl-CoA + H2O
- FadM, 1,4-dihydroxy-2-naphthoyl-CoA hydrolase (COG0824; EC 3.1.2.28): KFB95_06905 (QVL55039.1, 130 aa)
  1,4-dihydroxy-2-naphthoyl-CoA + H2O = 1,4-dihydroxy-2-naphthoate + CoA + H(+)
- MenA, 1,4-dihydroxy-2-naphthoate polyprenyltransferase (COG1575; EC 2.5.1.74): KFB95_06885 (QVL55035.1, 282 aa)
  an all-trans-polyprenyl diphosphate + 1,4-dihydroxy-2-naphthoate + H(+) = a 2-demethylmenaquinol + CO2 + diphosphate
- MtnN, Futalosine hydrolase (COG0775; EC 3.2.2.26): KFB95_02460 (QVL56087.1, 267 aa), KFB95_07995 (QVL55244.1, 269 aa)
  futalosine + H2O = dehypoxanthine futalosine + hypoxanthine
Not found in this genome: MqnA (COG1427), Add (COG1816), MqnD (COG2107)
